Organism: Capsella rubella
Source: PlantRegMap (part 1 of 3)
Method: promoter scan with the factor's binding motif, no further support

Genes with the motif in their promoter (3664):
Carubv10027735m.g, Carubv10017808m.g, Carubv10016803m.g, Carubv10026981m.g, Carubv10010590m.g, Carubv10019917m.g, Carubv10020501m.g, Carubv10016166m.g, Carubv10009513m.g, Carubv10021903m.g, Carubv10000889m.g, Carubv10015982m.g, Carubv10007370m.g, Carubv10024981m.g, Carubv10005365m.g, Carubv10008738m.g, Carubv10003902m.g, Carubv10004979m.g, Carubv10000416m.g, Carubv10020210m.g, Carubv10002355m.g, Carubv10009409m.g, Carubv10009370m.g, Carubv10002004m.g, Carubv10007571m.g,
Carubv10025914m.g, Carubv10009296m.g, Carubv10018408m.g, Carubv10005084m.g, Carubv10025025m.g, Carubv10012922m.g, Carubv10027374m.g, Carubv10001882m.g, Carubv10016620m.g, Carubv10021844m.g, Carubv10025213m.g, Carubv10011279m.g, Carubv10003049m.g, Carubv10023735m.g, Carubv10017846m.g, Carubv10000813m.g, Carubv10016109m.g, Carubv10012197m.g, Carubv10000453m.g, Carubv10022502m.g, Carubv10013087m.g, Carubv10013334m.g, Carubv10027359m.g, Carubv10028641m.g, Carubv10004004m.g,
Carubv10008716m.g, Carubv10011944m.g, Carubv10007196m.g, Carubv10005893m.g, Carubv10008938m.g, Carubv10009586m.g, Carubv10015446m.g, Carubv10001311m.g, Carubv10025641m.g, Carubv10022689m.g, Carubv10027474m.g, Carubv10024237m.g, Carubv10014638m.g, Carubv10024669m.g, Carubv10015407m.g, Carubv10025063m.g, Carubv10001624m.g, Carubv10008062m.g, Carubv10014728m.g, Carubv10006041m.g, Carubv10000344m.g, Carubv10023111m.g, Carubv10008767m.g, Carubv10019756m.g, Carubv10014734m.g,
Carubv10028588m.g, Carubv10013272m.g, Carubv10005085m.g, Carubv10026167m.g, Carubv10023290m.g, Carubv10005583m.g, Carubv10002028m.g, Carubv10012040m.g, Carubv10011309m.g, Carubv10008087m.g, Carubv10018071m.g, Carubv10001837m.g, Carubv10020378m.g, Carubv10003206m.g, Carubv10020864m.g, Carubv10010140m.g, Carubv10027171m.g, Carubv10009111m.g, Carubv10005284m.g, Carubv10021792m.g, Carubv10001139m.g, Carubv10016576m.g, Carubv10008684m.g, Carubv10026227m.g, Carubv10022669m.g,
Carubv10013165m.g, Carubv10013993m.g, Carubv10002510m.g, Carubv10008177m.g, Carubv10017834m.g, Carubv10022708m.g, Carubv10011095m.g, Carubv10025368m.g, Carubv10005522m.g, Carubv10011964m.g, Carubv10020688m.g, Carubv10019154m.g, Carubv10020750m.g, Carubv10027154m.g, Carubv10004149m.g, Carubv10022051m.g, Carubv10001895m.g, Carubv10013526m.g, Carubv10008120m.g, Carubv10006118m.g, Carubv10016676m.g, Carubv10015998m.g, Carubv10009749m.g, Carubv10008780m.g, Carubv10000128m.g,
Carubv10026297m.g, Carubv10016938m.g, Carubv10021776m.g, Carubv10011401m.g, Carubv10009986m.g, Carubv10007665m.g, Carubv10012161m.g, Carubv10021494m.g, Carubv10023396m.g, Carubv10008561m.g, Carubv10021578m.g, Carubv10004251m.g, Carubv10023093m.g, Carubv10012049m.g, Carubv10018304m.g, Carubv10008942m.g, Carubv10027806m.g, Carubv10020795m.g, Carubv10016685m.g, Carubv10008323m.g, Carubv10023476m.g, Carubv10013841m.g, Carubv10024319m.g, Carubv10025138m.g, Carubv10001712m.g,
Carubv10013298m.g, Carubv10017236m.g, Carubv10011871m.g, Carubv10010676m.g, Carubv10021775m.g, Carubv10026457m.g, Carubv10002062m.g, Carubv10003254m.g, Carubv10025051m.g, Carubv10026064m.g, Carubv10017394m.g, Carubv10021369m.g, Carubv10021330m.g, Carubv10006133m.g, Carubv10018913m.g, Carubv10004905m.g, Carubv10025781m.g, Carubv10011451m.g, Carubv10027041m.g, Carubv10015036m.g, Carubv10016591m.g, Carubv10019846m.g, Carubv10027149m.g, Carubv10005744m.g, Carubv10016220m.g,
Carubv10012686m.g, Carubv10006327m.g, Carubv10001484m.g, Carubv10017118m.g, Carubv10026315m.g, Carubv10020735m.g, Carubv10025322m.g, Carubv10008709m.g, Carubv10025959m.g, Carubv10003065m.g, Carubv10000490m.g, Carubv10000318m.g, Carubv10010978m.g, Carubv10006187m.g, Carubv10006278m.g, Carubv10011167m.g, Carubv10025778m.g, Carubv10019743m.g, Carubv10025005m.g, Carubv10025643m.g, Carubv10024359m.g, Carubv10013671m.g, Carubv10009201m.g, Carubv10026935m.g, Carubv10004626m.g,
Carubv10004421m.g, Carubv10007871m.g, Carubv10006355m.g, Carubv10020596m.g, Carubv10009976m.g, Carubv10001076m.g, Carubv10005051m.g, Carubv10017592m.g, Carubv10006619m.g, Carubv10021489m.g, Carubv10013809m.g, Carubv10002161m.g, Carubv10012399m.g, Carubv10005212m.g, Carubv10016206m.g, Carubv10021077m.g, Carubv10004614m.g, Carubv10001393m.g, Carubv10012609m.g, Carubv10026438m.g, Carubv10015605m.g, Carubv10009884m.g, Carubv10024930m.g, Carubv10003889m.g, Carubv10025249m.g,
Carubv10002727m.g, Carubv10006687m.g, Carubv10010951m.g, Carubv10003675m.g, Carubv10018551m.g, Carubv10022721m.g, Carubv10003251m.g, Carubv10020025m.g, Carubv10007666m.g, Carubv10024697m.g, Carubv10005383m.g, Carubv10015620m.g, Carubv10011755m.g, Carubv10020373m.g, Carubv10016571m.g, Carubv10021139m.g, Carubv10021312m.g, Carubv10010009m.g, Carubv10007165m.g, Carubv10012488m.g, Carubv10006473m.g, Carubv10009218m.g, Carubv10016121m.g, Carubv10003440m.g, Carubv10017030m.g,
Carubv10005475m.g, Carubv10024659m.g, Carubv10005983m.g, Carubv10008755m.g, Carubv10022091m.g, Carubv10018205m.g, Carubv10028260m.g, Carubv10012417m.g, Carubv10019043m.g, Carubv10017362m.g, Carubv10026289m.g, Carubv10004668m.g, Carubv10003416m.g, Carubv10010471m.g, Carubv10011621m.g, Carubv10006069m.g, Carubv10007787m.g, Carubv10018079m.g, Carubv10023955m.g, Carubv10005538m.g, Carubv10022599m.g, Carubv10014729m.g, Carubv10005726m.g, Carubv10010206m.g, Carubv10028579m.g,
Carubv10017897m.g, Carubv10014713m.g, Carubv10006575m.g, Carubv10009413m.g, Carubv10027182m.g, Carubv10009007m.g, Carubv10014091m.g, Carubv10022647m.g, Carubv10020414m.g, Carubv10011527m.g, Carubv10016400m.g, Carubv10008200m.g, Carubv10019987m.g, Carubv10027400m.g, Carubv10023264m.g, Carubv10024377m.g, Carubv10006817m.g, Carubv10012281m.g, Carubv10025620m.g, Carubv10008525m.g, Carubv10020586m.g, Carubv10026989m.g, Carubv10017800m.g, Carubv10011449m.g, Carubv10023644m.g,
Carubv10001400m.g, Carubv10017953m.g, Carubv10022744m.g, Carubv10025697m.g, Carubv10024988m.g, Carubv10000247m.g, Carubv10014177m.g, Carubv10001823m.g, Carubv10023370m.g, Carubv10014777m.g, Carubv10022847m.g, Carubv10023475m.g, Carubv10019122m.g, Carubv10000089m.g, Carubv10008427m.g, Carubv10024518m.g, Carubv10022581m.g, Carubv10016642m.g, Carubv10016712m.g, Carubv10006434m.g, Carubv10000765m.g, Carubv10026049m.g, Carubv10009093m.g, Carubv10005277m.g, Carubv10015404m.g,
Carubv10028374m.g, Carubv10013662m.g, Carubv10000059m.g, Carubv10005854m.g, Carubv10019709m.g, Carubv10024795m.g, Carubv10005606m.g, Carubv10023553m.g, Carubv10013808m.g, Carubv10027319m.g, Carubv10022414m.g, Carubv10020911m.g, Carubv10010384m.g, Carubv10015873m.g, Carubv10003680m.g, Carubv10020332m.g, Carubv10005003m.g, Carubv10005145m.g, Carubv10021201m.g, Carubv10025458m.g, Carubv10018175m.g, Carubv10002439m.g, Carubv10013479m.g, Carubv10002143m.g, Carubv10021222m.g,
Carubv10023900m.g, Carubv10000045m.g, Carubv10006225m.g, Carubv10006420m.g, Carubv10000442m.g, Carubv10007053m.g, Carubv10020988m.g, Carubv10005775m.g, Carubv10020728m.g, Carubv10023639m.g, Carubv10024344m.g, Carubv10010391m.g, Carubv10019509m.g, Carubv10013249m.g, Carubv10013923m.g, Carubv10022101m.g, Carubv10017823m.g, Carubv10028247m.g, Carubv10020174m.g, Carubv10002662m.g, Carubv10013976m.g, Carubv10003648m.g, Carubv10015749m.g, Carubv10001863m.g, Carubv10022500m.g,
Carubv10027058m.g, Carubv10019474m.g, Carubv10001673m.g, Carubv10016719m.g, Carubv10023854m.g, Carubv10011485m.g, Carubv10024196m.g, Carubv10010376m.g, Carubv10019695m.g, Carubv10016180m.g, Carubv10016764m.g, Carubv10003767m.g, Carubv10011918m.g, Carubv10002047m.g, Carubv10026497m.g, Carubv10008784m.g, Carubv10021783m.g, Carubv10010982m.g, Carubv10010435m.g, Carubv10003654m.g, Carubv10025663m.g, Carubv10027642m.g, Carubv10010661m.g, Carubv10014522m.g, Carubv10011267m.g,
Carubv10007811m.g, Carubv10008573m.g, Carubv10011760m.g, Carubv10005319m.g, Carubv10017388m.g, Carubv10011438m.g, Carubv10020114m.g, Carubv10001136m.g, Carubv10020715m.g, Carubv10017409m.g, Carubv10020033m.g, Carubv10001472m.g, Carubv10017109m.g, Carubv10010402m.g, Carubv10014021m.g, Carubv10023952m.g, Carubv10006042m.g, Carubv10022762m.g, Carubv10014883m.g, Carubv10011173m.g, Carubv10028272m.g, Carubv10026338m.g, Carubv10027412m.g, Carubv10018506m.g, Carubv10025047m.g,
Carubv10020581m.g, Carubv10027258m.g, Carubv10024767m.g, Carubv10023006m.g, Carubv10009632m.g, Carubv10022932m.g, Carubv10025239m.g, Carubv10006421m.g, Carubv10016450m.g, Carubv10026665m.g, Carubv10025521m.g, Carubv10010057m.g, Carubv10020293m.g, Carubv10006419m.g, Carubv10026140m.g, Carubv10014754m.g, Carubv10025993m.g, Carubv10027987m.g, Carubv10025894m.g, Carubv10019107m.g, Carubv10020266m.g, Carubv10001860m.g, Carubv10014341m.g, Carubv10017774m.g, Carubv10019220m.g,
Carubv10022261m.g, Carubv10020924m.g, Carubv10016304m.g, Carubv10020279m.g, Carubv10018761m.g, Carubv10011082m.g, Carubv10001213m.g, Carubv10015638m.g, Carubv10025478m.g, Carubv10022284m.g, Carubv10003652m.g, Carubv10015616m.g, Carubv10028275m.g, Carubv10023176m.g, Carubv10026938m.g, Carubv10020853m.g, Carubv10028075m.g, Carubv10022509m.g, Carubv10010051m.g, Carubv10016062m.g, Carubv10001388m.g, Carubv10009788m.g, Carubv10013761m.g, Carubv10014570m.g, Carubv10011960m.g,
Carubv10018916m.g, Carubv10026694m.g, Carubv10002846m.g, Carubv10004449m.g, Carubv10021916m.g, Carubv10012600m.g, Carubv10020476m.g, Carubv10006820m.g, Carubv10022372m.g, Carubv10016774m.g, Carubv10013641m.g, Carubv10013131m.g, Carubv10019182m.g, Carubv10014924m.g, Carubv10026541m.g, Carubv10010531m.g, Carubv10013540m.g, Carubv10004014m.g, Carubv10002413m.g, Carubv10016446m.g, Carubv10021487m.g, Carubv10020928m.g, Carubv10021144m.g, Carubv10004339m.g, Carubv10010258m.g,
Carubv10019647m.g, Carubv10007449m.g, Carubv10015472m.g, Carubv10000364m.g, Carubv10006350m.g, Carubv10004040m.g, Carubv10026224m.g, Carubv10013066m.g, Carubv10020851m.g, Carubv10018933m.g, Carubv10021101m.g, Carubv10019776m.g, Carubv10022714m.g, Carubv10026633m.g, Carubv10028666m.g, Carubv10013741m.g, Carubv10022267m.g, Carubv10008265m.g, Carubv10019730m.g, Carubv10024640m.g, Carubv10027562m.g, Carubv10003657m.g, Carubv10006694m.g, Carubv10008222m.g, Carubv10003901m.g,
Carubv10017217m.g, Carubv10014135m.g, Carubv10019990m.g, Carubv10013425m.g, Carubv10010975m.g, Carubv10023716m.g, Carubv10002865m.g, Carubv10022814m.g, Carubv10008958m.g, Carubv10013605m.g, Carubv10014298m.g, Carubv10015188m.g, Carubv10022578m.g, Carubv10027680m.g, Carubv10021760m.g, Carubv10024625m.g, Carubv10016830m.g, Carubv10008815m.g, Carubv10025098m.g, Carubv10004247m.g, Carubv10018261m.g, Carubv10022769m.g, Carubv10005431m.g, Carubv10023178m.g, Carubv10004652m.g,
Carubv10027165m.g, Carubv10018624m.g, Carubv10017319m.g, Carubv10009196m.g, Carubv10000138m.g, Carubv10014923m.g, Carubv10019339m.g, Carubv10010134m.g, Carubv10027449m.g, Carubv10010417m.g, Carubv10000872m.g, Carubv10015999m.g, Carubv10001513m.g, Carubv10003749m.g, Carubv10024883m.g, Carubv10015755m.g, Carubv10000766m.g, Carubv10005110m.g, Carubv10021596m.g, Carubv10022038m.g, Carubv10013633m.g, Carubv10019707m.g, Carubv10009394m.g, Carubv10005738m.g, Carubv10018862m.g,
Carubv10010164m.g, Carubv10006012m.g, Carubv10015880m.g, Carubv10003376m.g, Carubv10009129m.g, Carubv10027733m.g, Carubv10018325m.g, Carubv10011831m.g, Carubv10020274m.g, Carubv10023925m.g, Carubv10024727m.g, Carubv10012286m.g, Carubv10000512m.g, Carubv10000224m.g, Carubv10019113m.g, Carubv10012014m.g, Carubv10010792m.g, Carubv10016826m.g, Carubv10008106m.g, Carubv10013478m.g, Carubv10013369m.g, Carubv10009335m.g, Carubv10016924m.g, Carubv10025166m.g, Carubv10005455m.g,
Carubv10016436m.g, Carubv10022301m.g, Carubv10014090m.g, Carubv10016606m.g, Carubv10023901m.g, Carubv10009856m.g, Carubv10022885m.g, Carubv10000294m.g, Carubv10022514m.g, Carubv10020011m.g, Carubv10022415m.g, Carubv10002146m.g, Carubv10011860m.g, Carubv10012480m.g, Carubv10020464m.g, Carubv10001315m.g, Carubv10023635m.g, Carubv10025986m.g, Carubv10024274m.g, Carubv10025809m.g, Carubv10012549m.g, Carubv10014906m.g, Carubv10023937m.g, Carubv10024117m.g, Carubv10013438m.g,
Carubv10000094m.g, Carubv10016041m.g, Carubv10016129m.g, Carubv10008388m.g, Carubv10006983m.g, Carubv10008224m.g, Carubv10015777m.g, Carubv10026268m.g, Carubv10006308m.g, Carubv10019453m.g, Carubv10007863m.g, Carubv10001892m.g, Carubv10026701m.g, Carubv10005973m.g, Carubv10020133m.g, Carubv10002763m.g, Carubv10027281m.g, Carubv10021689m.g, Carubv10000551m.g, Carubv10009526m.g, Carubv10026907m.g, Carubv10026896m.g, Carubv10016982m.g, Carubv10010966m.g, Carubv10022773m.g,
Carubv10022789m.g, Carubv10027879m.g, Carubv10009389m.g, Carubv10025585m.g, Carubv10007541m.g, Carubv10027212m.g, Carubv10006570m.g, Carubv10010452m.g, Carubv10011807m.g, Carubv10017035m.g, Carubv10000354m.g, Carubv10028656m.g, Carubv10013398m.g, Carubv10020241m.g, Carubv10024479m.g, Carubv10021724m.g, Carubv10023532m.g, Carubv10027450m.g, Carubv10019693m.g, Carubv10015312m.g, Carubv10011205m.g, Carubv10000986m.g, Carubv10026690m.g, Carubv10025688m.g, Carubv10019428m.g,
Carubv10020719m.g, Carubv10015526m.g, Carubv10018412m.g, Carubv10004625m.g, Carubv10018726m.g, Carubv10000460m.g, Carubv10025136m.g, Carubv10009897m.g, Carubv10019145m.g, Carubv10026628m.g, Carubv10027093m.g, Carubv10001130m.g, Carubv10001508m.g, Carubv10023602m.g, Carubv10016988m.g, Carubv10011040m.g, Carubv10005132m.g, Carubv10008218m.g, Carubv10023101m.g, Carubv10024950m.g, Carubv10025580m.g, Carubv10001251m.g, Carubv10024255m.g, Carubv10000745m.g, Carubv10025185m.g,
Carubv10001889m.g, Carubv10009940m.g, Carubv10013820m.g, Carubv10001164m.g, Carubv10017980m.g, Carubv10009998m.g, Carubv10026801m.g, Carubv10000168m.g, Carubv10012915m.g, Carubv10012730m.g, Carubv10006686m.g, Carubv10002027m.g, Carubv10026856m.g, Carubv10000714m.g, Carubv10022610m.g, Carubv10009549m.g, Carubv10004176m.g, Carubv10019802m.g, Carubv10021455m.g, Carubv10009128m.g, Carubv10024045m.g, Carubv10011528m.g, Carubv10004798m.g, Carubv10027073m.g, Carubv10018264m.g,
Carubv10018217m.g, Carubv10013525m.g, Carubv10009440m.g, Carubv10026163m.g, Carubv10003789m.g, Carubv10013371m.g, Carubv10026267m.g, Carubv10000796m.g, Carubv10006919m.g, Carubv10000893m.g, Carubv10012297m.g, Carubv10009518m.g, Carubv10015431m.g, Carubv10000469m.g, Carubv10002360m.g, Carubv10013178m.g, Carubv10004746m.g, Carubv10014808m.g, Carubv10015157m.g, Carubv10018409m.g, Carubv10004715m.g, Carubv10012979m.g, Carubv10022579m.g, Carubv10009270m.g, Carubv10012935m.g,
Carubv10018507m.g, Carubv10014764m.g, Carubv10009334m.g, Carubv10012801m.g, Carubv10004452m.g, Carubv10012674m.g, Carubv10025548m.g, Carubv10019733m.g, Carubv10021256m.g, Carubv10027983m.g, Carubv10020852m.g, Carubv10020602m.g, Carubv10003785m.g, Carubv10011879m.g, Carubv10012642m.g, Carubv10000906m.g, Carubv10006752m.g, Carubv10017440m.g, Carubv10010846m.g, Carubv10017336m.g, Carubv10020337m.g, Carubv10011692m.g, Carubv10003640m.g, Carubv10025796m.g, Carubv10002078m.g,
Carubv10013435m.g, Carubv10005328m.g, Carubv10002381m.g, Carubv10024215m.g, Carubv10001907m.g, Carubv10013973m.g, Carubv10023267m.g, Carubv10023168m.g, Carubv10025127m.g, Carubv10009132m.g, Carubv10009033m.g, Carubv10019285m.g, Carubv10025889m.g, Carubv10018001m.g, Carubv10022198m.g, Carubv10022677m.g, Carubv10004384m.g, Carubv10001280m.g, Carubv10002130m.g, Carubv10009953m.g, Carubv10008862m.g, Carubv10003876m.g, Carubv10008247m.g, Carubv10006928m.g, Carubv10016188m.g,
Carubv10016026m.g, Carubv10006978m.g, Carubv10020997m.g, Carubv10008201m.g, Carubv10005817m.g, Carubv10024131m.g, Carubv10023344m.g, Carubv10014411m.g, Carubv10000837m.g, Carubv10006855m.g, Carubv10028216m.g, Carubv10015279m.g, Carubv10019551m.g, Carubv10013428m.g, Carubv10007765m.g, Carubv10009567m.g, Carubv10021988m.g, Carubv10023780m.g, Carubv10005430m.g, Carubv10020016m.g, Carubv10018149m.g, Carubv10018656m.g, Carubv10000933m.g, Carubv10025112m.g, Carubv10015480m.g,
Carubv10025537m.g, Carubv10003728m.g, Carubv10025754m.g, Carubv10011581m.g, Carubv10020524m.g, Carubv10006387m.g, Carubv10003392m.g, Carubv10010314m.g, Carubv10006270m.g, Carubv10007010m.g, Carubv10009011m.g, Carubv10025538m.g, Carubv10018377m.g, Carubv10015309m.g, Carubv10016215m.g, Carubv10022868m.g, Carubv10028384m.g, Carubv10001227m.g, Carubv10000099m.g, Carubv10012156m.g, Carubv10008196m.g, Carubv10000097m.g, Carubv10025050m.g, Carubv10020043m.g, Carubv10006764m.g,
Carubv10018845m.g, Carubv10027666m.g, Carubv10003305m.g, Carubv10022607m.g, Carubv10001507m.g, Carubv10022873m.g, Carubv10023927m.g, Carubv10013719m.g, Carubv10017047m.g, Carubv10017142m.g, Carubv10020310m.g, Carubv10024512m.g, Carubv10026819m.g, Carubv10000862m.g, Carubv10005416m.g, Carubv10011369m.g, Carubv10020319m.g, Carubv10027168m.g, Carubv10028536m.g, Carubv10019826m.g, Carubv10019499m.g, Carubv10004435m.g, Carubv10022684m.g, Carubv10005833m.g, Carubv10006156m.g,
Carubv10019469m.g, Carubv10023794m.g, Carubv10002346m.g, Carubv10018008m.g, Carubv10027119m.g, Carubv10023726m.g, Carubv10018331m.g, Carubv10000715m.g, Carubv10004219m.g, Carubv10025367m.g, Carubv10028288m.g, Carubv10027946m.g, Carubv10011400m.g, Carubv10014801m.g, Carubv10009486m.g, Carubv10001110m.g, Carubv10006930m.g, Carubv10016782m.g, Carubv10021737m.g, Carubv10025893m.g, Carubv10016146m.g, Carubv10010327m.g, Carubv10022504m.g, Carubv10011475m.g, Carubv10021339m.g,
Carubv10021300m.g, Carubv10005941m.g, Carubv10015974m.g, Carubv10000054m.g, Carubv10017839m.g, Carubv10023079m.g, Carubv10002084m.g, Carubv10028244m.g, Carubv10018284m.g, Carubv10019836m.g, Carubv10002902m.g, Carubv10026044m.g, Carubv10005028m.g, Carubv10019579m.g, Carubv10004063m.g, Carubv10015693m.g, Carubv10026572m.g, Carubv10000038m.g, Carubv10000300m.g, Carubv10001531m.g, Carubv10024452m.g, Carubv10026875m.g, Carubv10024013m.g, Carubv10000659m.g, Carubv10015405m.g,
Carubv10010000m.g, Carubv10009167m.g, Carubv10000855m.g, Carubv10017203m.g, Carubv10000445m.g, Carubv10001021m.g, Carubv10022783m.g, Carubv10022719m.g, Carubv10024639m.g, Carubv10023077m.g, Carubv10022866m.g, Carubv10005261m.g, Carubv10018021m.g, Carubv10016193m.g, Carubv10012511m.g, Carubv10027524m.g, Carubv10005295m.g, Carubv10005233m.g, Carubv10016704m.g, Carubv10006645m.g, Carubv10023565m.g, Carubv10013010m.g, Carubv10009468m.g, Carubv10022045m.g, Carubv10016519m.g,
Carubv10011925m.g, Carubv10021700m.g, Carubv10001512m.g, Carubv10022075m.g, Carubv10020230m.g, Carubv10013016m.g, Carubv10002844m.g, Carubv10008631m.g, Carubv10004197m.g, Carubv10005705m.g, Carubv10026170m.g, Carubv10026466m.g, Carubv10021316m.g, Carubv10005063m.g, Carubv10015422m.g, Carubv10015578m.g, Carubv10001257m.g, Carubv10010611m.g, Carubv10023043m.g, Carubv10010536m.g, Carubv10004779m.g, Carubv10005531m.g, Carubv10010502m.g, Carubv10025916m.g, Carubv10012046m.g,
Carubv10010560m.g, Carubv10011546m.g, Carubv10026387m.g, Carubv10028240m.g, Carubv10016456m.g, Carubv10019781m.g, Carubv10001042m.g, Carubv10022635m.g, Carubv10020463m.g, Carubv10011804m.g, Carubv10020962m.g, Carubv10012353m.g, Carubv10004749m.g, Carubv10010357m.g, Carubv10021047m.g, Carubv10024142m.g, Carubv10024199m.g, Carubv10011552m.g, Carubv10004616m.g, Carubv10001145m.g, Carubv10013918m.g, Carubv10014962m.g, Carubv10001920m.g, Carubv10011569m.g, Carubv10020525m.g,
Carubv10008615m.g, Carubv10016689m.g, Carubv10020742m.g, Carubv10012309m.g, Carubv10007140m.g, Carubv10020046m.g, Carubv10017006m.g, Carubv10008154m.g, Carubv10008405m.g, Carubv10005859m.g, Carubv10001530m.g, Carubv10003308m.g, Carubv10007632m.g, Carubv10025257m.g, Carubv10010729m.g, Carubv10011257m.g, Carubv10018642m.g, Carubv10009658m.g, Carubv10021777m.g, Carubv10009197m.g, Carubv10025117m.g, Carubv10001619m.g, Carubv10006989m.g, Carubv10004825m.g, Carubv10019609m.g,
Carubv10013757m.g, Carubv10004175m.g, Carubv10022491m.g, Carubv10009584m.g, Carubv10008516m.g, Carubv10000878m.g, Carubv10003562m.g, Carubv10021517m.g, Carubv10016856m.g, Carubv10014325m.g, Carubv10021933m.g, Carubv10001568m.g, Carubv10019901m.g, Carubv10021738m.g, Carubv10000934m.g, Carubv10004117m.g, Carubv10005434m.g, Carubv10024299m.g, Carubv10021367m.g, Carubv10005047m.g, Carubv10008463m.g, Carubv10013288m.g, Carubv10017637m.g, Carubv10009667m.g, Carubv10008413m.g,
Carubv10009697m.g, Carubv10018646m.g, Carubv10018812m.g, Carubv10009774m.g, Carubv10007479m.g, Carubv10011566m.g, Carubv10000612m.g, Carubv10019608m.g, Carubv10005195m.g, Carubv10012063m.g, Carubv10002423m.g, Carubv10003033m.g, Carubv10024030m.g, Carubv10009591m.g, Carubv10026823m.g, Carubv10019803m.g, Carubv10026795m.g, Carubv10016932m.g, Carubv10027754m.g, Carubv10026083m.g, Carubv10001552m.g, Carubv10012342m.g, Carubv10002081m.g, Carubv10024627m.g, Carubv10013464m.g,
Carubv10018773m.g, Carubv10025271m.g, Carubv10013564m.g, Carubv10023783m.g, Carubv10006762m.g, Carubv10001041m.g, Carubv10010534m.g, Carubv10003497m.g, Carubv10006972m.g, Carubv10004560m.g, Carubv10027004m.g, Carubv10009875m.g, Carubv10001212m.g, Carubv10024146m.g, Carubv10013246m.g, Carubv10014752m.g, Carubv10009043m.g, Carubv10009428m.g, Carubv10018711m.g, Carubv10022441m.g, Carubv10027172m.g, Carubv10007712m.g, Carubv10026626m.g, Carubv10003620m.g, Carubv10016185m.g,
Carubv10004630m.g, Carubv10012559m.g, Carubv10002007m.g, Carubv10028378m.g, Carubv10012128m.g, Carubv10013787m.g, Carubv10005956m.g, Carubv10012193m.g, Carubv10028352m.g, Carubv10028096m.g, Carubv10009100m.g, Carubv10025740m.g, Carubv10014967m.g, Carubv10016561m.g, Carubv10016624m.g, Carubv10020153m.g, Carubv10028484m.g, Carubv10027750m.g, Carubv10014182m.g, Carubv10008067m.g, Carubv10013166m.g, Carubv10027413m.g, Carubv10010240m.g, Carubv10009514m.g, Carubv10026717m.g,
Carubv10022640m.g, Carubv10001454m.g, Carubv10010301m.g, Carubv10021593m.g, Carubv10020442m.g, Carubv10006936m.g, Carubv10005196m.g, Carubv10012859m.g, Carubv10007714m.g, Carubv10001924m.g, Carubv10010927m.g, Carubv10025783m.g, Carubv10023180m.g, Carubv10026831m.g, Carubv10004336m.g, Carubv10007390m.g, Carubv10004542m.g, Carubv10007378m.g, Carubv10014542m.g, Carubv10026773m.g, Carubv10017929m.g, Carubv10004313m.g, Carubv10022202m.g, Carubv10012997m.g, Carubv10012420m.g,
Carubv10011610m.g, Carubv10009942m.g, Carubv10011958m.g, Carubv10008542m.g, Carubv10001783m.g, Carubv10005594m.g, Carubv10011967m.g, Carubv10011058m.g, Carubv10027317m.g, Carubv10002338m.g, Carubv10006952m.g, Carubv10020921m.g, Carubv10003530m.g, Carubv10021245m.g, Carubv10014677m.g, Carubv10013884m.g, Carubv10011506m.g, Carubv10020208m.g, Carubv10018278m.g, Carubv10010725m.g, Carubv10002614m.g, Carubv10022253m.g, Carubv10016545m.g, Carubv10027794m.g, Carubv10022009m.g,
Carubv10024798m.g, Carubv10007162m.g, Carubv10024744m.g, Carubv10015344m.g, Carubv10001391m.g, Carubv10016738m.g, Carubv10023589m.g, Carubv10001836m.g, Carubv10000446m.g, Carubv10010110m.g, Carubv10010714m.g, Carubv10002566m.g, Carubv10009398m.g, Carubv10021125m.g, Carubv10027585m.g, Carubv10024039m.g, Carubv10003529m.g, Carubv10026830m.g, Carubv10017247m.g, Carubv10023676m.g, Carubv10005187m.g, Carubv10023887m.g, Carubv10016150m.g, Carubv10009766m.g, Carubv10002867m.g,
Carubv10007631m.g, Carubv10018365m.g, Carubv10028202m.g, Carubv10007594m.g, Carubv10001923m.g, Carubv10020287m.g, Carubv10001466m.g, Carubv10003486m.g, Carubv10009552m.g, Carubv10004436m.g, Carubv10022984m.g, Carubv10013068m.g, Carubv10010290m.g, Carubv10023147m.g, Carubv10001034m.g, Carubv10000576m.g, Carubv10013765m.g, Carubv10016369m.g, Carubv10001030m.g, Carubv10022427m.g, Carubv10022749m.g, Carubv10019394m.g, Carubv10006369m.g, Carubv10000349m.g, Carubv10013842m.g

Regulon: Carubv10010402m.g targets
